Pathway: Diabetic cardiomyopathy - Rousettus aegyptiacus (Egyptian rousette)
KEGG pathway ray05415
Organism: Rousettus aegyptiacus (Egyptian rousette) (Eukaryotes > Animals > Mammals > Chiroptera)
The steps and any description are KEGG's general ones. This genome's genes are matched to them by orthology.
Class: Human Diseases > Cardiovascular disease

[Interactions and regulation (reference wiring, genes placed by orthology)]
* UDP-N-acetyl-alpha-D-glucosamine activates CAMK2A group (CAMK2A, CAMK2G, CAMK2D, CAMK2B), TNNI3 and PLN.
* UDP-N-acetyl-alpha-D-glucosamine inhibits SP1.
* CAMK2A group activates RYR2.
* SP1 indirectly activates ATP2A3/ATP2A2/ATP2A1.
* PRKCB indirectly activates NFKB1/RELA.
* NFKB1/RELA induces expression of MMP2/MMP9, COL1A1/COL1A2/COL3A1 and TGFB1/TGFB2/TGFB3.
* NFKB1/RELA indirectly activates AGT, REN and CMA1.
* [Protein]-N(epsilon)-(carboxymethyl)lysine/[Protein]-N(epsilon)-(carboxyethyl)lysine/[Protein]-pyrraline indirectly activates NFKB1/RELA.
* [Protein]-N(epsilon)-(carboxymethyl)lysine/[Protein]-N(epsilon)-(carboxyethyl)lysine/[Protein]-pyrraline activates AGER.
* AGER indirectly activates MAPK14 group (MAPK14, MAPK13, MAPK12, MAPK11), the complex of CYBB + 107502360 [CYBA] + NCF1 + NCF2 + RAC1/RAC2 + NCF4, NFKB1/RELA and MAPK8/MAPK9/MAPK10.
* REN activates Angiotensin I.
* Hydrogen peroxide/Superoxide indirectly activates NFKB1/RELA.
* CMA1 activates Angiotensin II.
* AGTR1 indirectly activates the complex of CYBB + 107502360 [CYBA] + NCF1 + NCF2 + RAC1/RAC2 + NCF4.
* Fatty acid activates PPARA.
* PPARA induces expression of CPT1B, PDK3/PDK4/PDK2 and CD36.
* INS activates INSR.
* INSR activates IRS1 by phosphorylation.
* IRS1 has lost its interaction with PIK3CB group (PIK3CB, PIK3CA, PIK3CD, PIK3R1, PIK3R2, 107517899 [PIK3R1_2_3]).
* PIK3CB group has lost its interaction with Phosphatidylinositol-3,4,5-trisphosphate.
* Phosphatidylinositol-3,4,5-trisphosphate activates AKT1/AKT3/AKT2.
* AKT1/AKT3/AKT2 indirectly activates MTOR.
* AKT1/AKT3/AKT2 activates TBC1D4 by phosphorylation.
* AKT1/AKT3/AKT2 has lost its interaction with GSK3B.
* GSK3B inhibits GYS1/GYS2 by phosphorylation.
* GYS1/GYS2 activates Starch.
* PTEN inhibits Phosphatidylinositol-3,4,5-trisphosphate by dephosphorylation.
* N-Acylsphingosine activates PRKCA/PRKCD, PTPA, PPP1CA/PPP1CB/PPP1CC, CTSD and PRKCZ.
* PRKCA/PRKCD inhibits IRS1 by phosphorylation.
* PDK3/PDK4/PDK2 inhibits PDHA2/PDHA1/PDHB.
* Hydrogen peroxide activates VDAC1 group (VDAC1, VDAC2, VDAC3, SLC25A5, SLC25A4, SLC25A31, SLC25A6, PPIF, 107509488 [VDAC2], 107498648 [SLC25A4S]).
* Hydrogen peroxide/Superoxide indirectly activates PRKCA/PRKCB/PRKCG.
* PRKCA/PRKCB/PRKCG indirectly inhibits NOS3.
* NOS3 activates Nitric oxide.
* UDP-N-acetyl-alpha-D-glucosamine inhibits NOS3.
* PARP1 inhibits GAPDH/107512713 [GAPDH]/107516170 [GAPDH].
* TGFB1/TGFB2/TGFB3 activates TGFBR1/TGFBR2.
* TGFBR1/TGFBR2 activates SMAD2/SMAD3.
* SMAD2/SMAD3 induces expression of TGFB1/TGFB2/TGFB3, COL1A1/COL1A2/COL3A1 and MMP2/MMP9.
* ACE/107502259 [ACE] activates Angiotensin II.
* Angiotensin II activates AGTR1.
* AGTR1 indirectly activates PLCB3 group (PLCB3, PLCB1, PLCB2, PLCB4).
* D-Glucose indirectly activates PRKCB.
* PRKCB indirectly activates TGFB1/TGFB2/TGFB3, COL1A1/COL1A2/COL3A1 and MMP2/MMP9.
* Diacylglycerol activates PLCB3 group and PRKCB.
* D-Glucose indirectly inhibits G6PD.
* G6PD has lost its interaction with NADPH.
* GSR has lost its interaction with Glutathione.

[Genes]
* G6PD (107499566): glucose-6-phosphate 1-dehydrogenase isoform X1 [K00036; EC 1.1.1.49, 1.1.1.363]
* 107512713: LOW QUALITY PROTEIN: glyceraldehyde-3-phosphate dehydrogenase-like [K00134; EC 1.2.1.12]
* 107516170: glyceraldehyde-3-phosphate dehydrogenase-like [K00134; EC 1.2.1.12]
* GAPDH (107519804): glyceraldehyde-3-phosphate dehydrogenase [K00134; EC 1.2.1.12]
* PDHA2 (107510629): pyruvate dehydrogenase E1 component subunit alpha, testis-specific form, mitochondrial isoform X1 [K00161; EC 1.2.4.1]
* PDHA1 (107511924): pyruvate dehydrogenase E1 component subunit alpha, somatic form, mitochondrial [K00161; EC 1.2.4.1]
* PDHB (107503397): pyruvate dehydrogenase E1 component subunit beta, mitochondrial [K00162; EC 1.2.4.1]
* SDHA (107499960): succinate dehydrogenase [ubiquinone] flavoprotein subunit, mitochondrial isoform X1 [K00234; EC 1.3.5.1]
* SDHB (107501827): succinate dehydrogenase [ubiquinone] iron-sulfur subunit, mitochondrial [K00235; EC 1.3.5.1]
* SDHC (107504683): succinate dehydrogenase cytochrome b560 subunit, mitochondrial isoform X1 [K00236]
* SDHD (107512967): succinate dehydrogenase [ubiquinone] cytochrome b small subunit, mitochondrial isoform X1 [K00237]
* GSR (107505797): glutathione reductase, mitochondrial isoform X1 [K00383; EC 1.8.1.7]
* 107515880: cytochrome b-c1 complex subunit Rieske, mitochondrial [K00411; EC 7.1.1.8]
* CYTB (3666156): cytochrome b [K00412]
* 107503471: ubiquinol-cytochrome c reductase cytochrome c1 subunit [K00413]
* 107513320: ubiquinol-cytochrome c reductase core subunit 1 [K00414]
* 107516078: ubiquinol-cytochrome c reductase core subunit 2 [K00415]
* 107517907: ubiquinol-cytochrome c reductase subunit 6 [K00416]
* 107500346: ubiquinol-cytochrome c reductase subunit 7 [K00417]
* 107497034: cytochrome b-c1 complex subunit 8 [K00418]
* 107520492: ubiquinol-cytochrome c reductase subunit 9 [K00419]
* 107500917: ubiquinol-cytochrome c reductase subunit 10 [K00420]
* GYS1 (107498829): glycogen [starch] synthase, muscle [K00693; EC 2.4.1.11]
* GYS2 (107508574): glycogen [starch] synthase, liver [K00693; EC 2.4.1.11]
* GFPT1 (107501869): glutamine--fructose-6-phosphate aminotransferase [isomerizing] 1 [K00820; EC 2.6.1.16]
* GFPT2 (107512329): glutamine--fructose-6-phosphate aminotransferase [isomerizing] 2 [K00820; EC 2.6.1.16]
* PDK3 (107498344): pyruvate dehydrogenase kinase, isozyme 3 isoform X1 [K00898; EC 2.7.11.2]
* PDK4 (107503332): pyruvate dehydrogenase kinase, isozyme 4 [K00898; EC 2.7.11.2]
* PDK2 (107517591): pyruvate dehydrogenase kinase, isozyme 2 isoform X1 [K00898; EC 2.7.11.2]
* PIK3CB (107513958): phosphatidylinositol 4,5-bisphosphate 3-kinase catalytic subunit beta isoform isoform X1 [K00922; EC 2.7.1.153]
* PIK3CA (107517828): phosphatidylinositol 4,5-bisphosphate 3-kinase catalytic subunit alpha isoform [K00922; EC 2.7.1.153]
* PIK3CD (107520152): phosphatidylinositol 4,5-bisphosphate 3-kinase catalytic subunit delta isoform isoform X1 [K00922; EC 2.7.1.153]
* PTEN (107501760): phosphatidylinositol 3,4,5-trisphosphate 3-phosphatase and dual-specificity protein phosphatase PTEN isoform X2 [K01110; EC 3.1.3.16, 3.1.3.48, 3.1.3.67]
* ACE (107501813): angiotensin-converting enzyme isoform X1 [K01283; EC 3.4.15.1]
* 107502259: angiotensin-converting enzyme-like [K01283; EC 3.4.15.1]
* CMA1 (107513520): LOW QUALITY PROTEIN: chymase [K01329; EC 3.4.21.39]
* CTSD (107513216): cathepsin D [K01379; EC 3.4.23.5]
* REN (107508230): renin isoform X1 [K01380; EC 3.4.23.15]
* MMP2 (107499669): 72 kDa type IV collagenase [K01398; EC 3.4.24.24]
* MMP9 (107514536): matrix metalloproteinase-9 [K01403; EC 3.4.24.35]
* ATP8 (3666152): ATP synthase F0 subunit 8 [K02125]
* ATP6 (3666151): ATP synthase F0 subunit 6 [K02126]
* ATP5PB (107516139): ATP synthase F(0) complex subunit B1, mitochondrial [K02127]
* ATP5MC3 (107504969): ATP synthase F(0) complex subunit C3, mitochondrial [K02128]
* ATP5MC2 (107509866): ATP synthase F(0) complex subunit C2, mitochondrial isoform X1 [K02128]
* ATP5MC1 (118603819): ATP synthase F(0) complex subunit C1, mitochondrial [K02128]
* ATP5PF (107508540): ATP synthase-coupling factor 6, mitochondrial isoform X2 [K02131]
* ATP5F1A (107512344): ATP synthase subunit alpha, mitochondrial [K02132]
* ATP5F1B (107521221): ATP synthase subunit beta, mitochondrial [K02133; EC 7.1.2.2]
* ATP5F1D (107500926): ATP synthase subunit delta, mitochondrial [K02134]
* ATP5F1E (107500091): ATP synthase subunit epsilon, mitochondrial [K02135]
* ATP5F1C (107505971): ATP synthase subunit gamma, mitochondrial isoform X1 [K02136]
* ATP5PO (107520368): ATP synthase subunit O, mitochondrial [K02137]
* ATP5PD (107503791): ATP synthase subunit d, mitochondrial [K02138]
* COX1 (3666153): cytochrome c oxidase subunit I [K02256; EC 7.1.1.9]
* COX2 (3666154): cytochrome c oxidase subunit II [K02261]
* COX3 (3666155): cytochrome c oxidase subunit III [K02262]
* 107502351: cytochrome c oxidase subunit 4 [K02263]
* 107512889: cytochrome c oxidase subunit 4 [K02263]
* 107510524: cytochrome c oxidase subunit 5a [K02264]
* 107509970: cytochrome c oxidase subunit 5b [K02265]
* 107501251: cytochrome c oxidase subunit 6a [K02266]
* 107505626: cytochrome c oxidase subunit 6a [K02266]
* 107497665: cytochrome c oxidase subunit 6b [K02267]
* 107513145: LOW QUALITY PROTEIN: cytochrome c oxidase subunit 6B1-like [K02267]
* 107515431: cytochrome c oxidase subunit 6b [K02267]
* 107507599: cytochrome c oxidase subunit 6c [K02268]
* 107511938: LOW QUALITY PROTEIN: cytochrome c oxidase subunit 6C-like [K02268]
* 107497645: cytochrome c oxidase subunit 7a [K02270]
* 107509286: cytochrome c oxidase subunit 7a [K02270]
* COX7A2L (107509593): cytochrome c oxidase subunit 7a [K02270]
* 118603974: cytochrome c oxidase subunit 7a [K02270]
* 107503849: cytochrome c oxidase subunit 7B, mitochondrial [K02271]
* 107519004: cytochrome c oxidase subunit 7b [K02271]
* 107498048: cytochrome c oxidase subunit 7c [K02272]
* 107503648: cytochrome c oxidase subunit 7c [K02272]
* 107497080: cytochrome c oxidase subunit 8 [K02273]
* NFKB1 (107517900): nuclear factor NF-kappa-B p105 subunit isoform X1 [K02580]
* PIK3R1 (107498704): phosphatidylinositol 3-kinase regulatory subunit alpha isoform X1 [K02649]
* 107517899: phosphoinositide-3-kinase regulatory subunit alpha/beta/delta [K02649]
* PIK3R2 (107521668): phosphatidylinositol 3-kinase regulatory subunit beta isoform X1 [K02649]
* PRKCA (107510307): protein kinase C alpha type isoform X1 [K02677; EC 2.7.11.13]
* GSK3B (107517741): glycogen synthase kinase-3 beta isoform X1 [K03083; EC 2.7.11.26]
* ND1 (3666157): NADH dehydrogenase subunit 1 [K03878; EC 7.1.1.2]
* ND2 (3666158): NADH dehydrogenase subunit 2 [K03879; EC 7.1.1.2]
* ND3 (3666159): NADH dehydrogenase subunit 3 [K03880; EC 7.1.1.2]
* ND4 (3666160): NADH dehydrogenase subunit 4 [K03881; EC 7.1.1.2]
* ND4L (3666161): NADH dehydrogenase subunit 4L [K03882; EC 7.1.1.2]
* ND5 (3666162): NADH dehydrogenase subunit 5 [K03883; EC 7.1.1.2]
* ND6 (3666163): NADH dehydrogenase subunit 6 [K03884; EC 7.1.1.2]
* NDUFS1 (107505180): NADH-ubiquinone oxidoreductase 75 kDa subunit, mitochondrial isoform X1 [K03934; EC 7.1.1.2]
* NDUFS2 (107504677): NADH dehydrogenase [ubiquinone] iron-sulfur protein 2, mitochondrial [K03935; EC 7.1.1.2]
* NDUFS3 (107511837): NADH dehydrogenase [ubiquinone] iron-sulfur protein 3, mitochondrial [K03936; EC 7.1.1.2]
* NDUFS4 (107509658): NADH dehydrogenase [ubiquinone] iron-sulfur protein 4, mitochondrial [K03937]
* NDUFS5 (107517069): NADH dehydrogenase [ubiquinone] iron-sulfur protein 5 [K03938]
* NDUFS6 (107499974): NADH dehydrogenase [ubiquinone] iron-sulfur protein 6, mitochondrial [K03939]
* NDUFS7 (107500941): NADH dehydrogenase [ubiquinone] iron-sulfur protein 7, mitochondrial [K03940; EC 7.1.1.2]
* NDUFS8 (107503528): NADH dehydrogenase [ubiquinone] iron-sulfur protein 8, mitochondrial [K03941; EC 7.1.1.2]
* NDUFV1 (107503551): NADH dehydrogenase [ubiquinone] flavoprotein 1, mitochondrial [K03942; EC 7.1.1.2]
* NDUFV2 (107498174): NADH dehydrogenase [ubiquinone] flavoprotein 2, mitochondrial isoform X1 [K03943; EC 7.1.1.2]
* NDUFV3 (107510187): NADH dehydrogenase [ubiquinone] flavoprotein 3, mitochondrial isoform X2 [K03944]
* NDUFA1 (118607707): NADH dehydrogenase [ubiquinone] 1 alpha subcomplex subunit 1 [K03945]
* NDUFA2 (107521562): NADH dehydrogenase [ubiquinone] 1 alpha subcomplex subunit 2 [K03946]
* NDUFA3 (107503054): NADH dehydrogenase [ubiquinone] 1 alpha subcomplex subunit 3 [K03947]
* 107500340: NADH dehydrogenase (ubiquinone) 1 alpha subcomplex subunit 4 [K03948]
* COXFA4L2 (107501488): NADH dehydrogenase [ubiquinone] 1 alpha subcomplex subunit 4-like 2 [K03948]
* COXFA4 (107518757): cytochrome c oxidase subunit NDUFA4 [K03948]
* NDUFA5 (107500215): NADH dehydrogenase [ubiquinone] 1 alpha subcomplex subunit 5 [K03949]
* NDUFA6 (107505569): NADH dehydrogenase [ubiquinone] 1 alpha subcomplex subunit 6 [K03950]
* NDUFA7 (107519918): NADH dehydrogenase [ubiquinone] 1 alpha subcomplex subunit 7 isoform X1 [K03951]
* NDUFA8 (107516331): NADH dehydrogenase [ubiquinone] 1 alpha subcomplex subunit 8 [K03952]
* NDUFA9 (107513442): NADH dehydrogenase [ubiquinone] 1 alpha subcomplex subunit 9, mitochondrial [K03953]
* NDUFA10 (107510586): NADH dehydrogenase [ubiquinone] 1 alpha subcomplex subunit 10, mitochondrial isoform X2 [K03954]
* NDUFAB1 (107516106): acyl carrier protein, mitochondrial [K03955]
* NDUFA11 (107510995): NADH dehydrogenase [ubiquinone] 1 alpha subcomplex subunit 11 [K03956]
* NDUFB1 (107511238): LOW QUALITY PROTEIN: NADH dehydrogenase [ubiquinone] 1 beta subcomplex subunit 1 [K03957]
* NDUFB2 (107504059): NADH dehydrogenase [ubiquinone] 1 beta subcomplex subunit 2, mitochondrial [K03958]
* NDUFB3 (107503161): NADH dehydrogenase [ubiquinone] 1 beta subcomplex subunit 3 isoform X1 [K03959]
* NDUFB4 (107517762): NADH dehydrogenase [ubiquinone] 1 beta subcomplex subunit 4 [K03960]
* NDUFB5 (107501648): NADH dehydrogenase [ubiquinone] 1 beta subcomplex subunit 5, mitochondrial isoform X1 [K03961]
* NDUFB6 (107502802): NADH dehydrogenase [ubiquinone] 1 beta subcomplex subunit 6 [K03962]
* NDUFB7 (107519420): NADH dehydrogenase [ubiquinone] 1 beta subcomplex subunit 7 [K03963]
* NDUFB8 (107499769): NADH dehydrogenase [ubiquinone] 1 beta subcomplex subunit 8, mitochondrial [K03964]
* NDUFB9 (107521586): NADH dehydrogenase [ubiquinone] 1 beta subcomplex subunit 9 isoform X1 [K03965]
* NDUFB10 (107506067): NADH dehydrogenase [ubiquinone] 1 beta subcomplex subunit 10 [K03966]
* NDUFC1 (107515342): NADH dehydrogenase [ubiquinone] 1 subunit C1, mitochondrial [K03967]
* NDUFC2 (107519203): NADH dehydrogenase [ubiquinone] 1 subunit C2 [K03968]
* AGTR1 (107513418): type-1 angiotensin II receptor [K04166]
* TGFBR2 (107508791): TGF-beta receptor type-2 [K04388; EC 2.7.11.30]
* RAC1 (107515925): ras-related C3 botulinum toxin substrate 1 isoform X2 [K04392]
* MAPK8 (107509910): mitogen-activated protein kinase 8 isoform X1 [K04440; EC 2.7.11.24]
* MAPK9 (107512328): mitogen-activated protein kinase 9 isoform X1 [K04440; EC 2.7.11.24]
* MAPK10 (107515392): mitogen-activated protein kinase 10 isoform X1 [K04440; EC 2.7.11.24]
* MAPK14 (107497883): mitogen-activated protein kinase 14 isoform X1 [K04441; EC 2.7.11.24]
* MAPK13 (107497895): mitogen-activated protein kinase 13 [K04441; EC 2.7.11.24]
* MAPK12 (107500264): mitogen-activated protein kinase 12 isoform X1 [K04441; EC 2.7.11.24]
* MAPK11 (107500274): mitogen-activated protein kinase 11 isoform X4 [K04441; EC 2.7.11.24]
* AKT1 (107498395): RAC-alpha serine/threonine-protein kinase [K04456; EC 2.7.11.1]
* AKT3 (107513978): RAC-gamma serine/threonine-protein kinase isoform X1 [K04456; EC 2.7.11.1]
* AKT2 (107521783): RAC-beta serine/threonine-protein kinase isoform X1 [K04456; EC 2.7.11.1]
* SMAD2 (107512663): mothers against decapentaplegic homolog 2 isoform X1 [K04500]
* CAMK2A (107497167): calcium/calmodulin-dependent protein kinase type II subunit alpha isoform X1 [K04515; EC 2.7.11.17]
* CAMK2G (107498266): calcium/calmodulin-dependent protein kinase type II subunit gamma isoform X1 [K04515; EC 2.7.11.17]
* CAMK2D (107510894): calcium/calmodulin-dependent protein kinase type II subunit delta isoform X1 [K04515; EC 2.7.11.17]
* CAMK2B (107512385): calcium/calmodulin-dependent protein kinase type II subunit beta isoform X1 [K04515; EC 2.7.11.17]
* INS (107513269): insulin isoform X1 [K04526]
* INSR (107519908): insulin receptor isoform X1 [K04527; EC 2.7.10.1]
* TGFBR1 (107500589): TGF-beta receptor type-1 isoform X1 [K04674; EC 2.7.11.30]
* SP1 (107509855): transcription factor Sp1 [K04684]
* RELA (107497522): transcription factor p65 [K04735]
* RYR2 (107520024): ryanodine receptor 2 isoform X1 [K04962]
* PLN (107515126): cardiac phospholamban [K05852]
* ATP2A3 (107507669): sarcoplasmic/endoplasmic reticulum calcium ATPase 3 isoform X1 [K05853; EC 7.2.2.10]
* ATP2A2 (107513235): sarcoplasmic/endoplasmic reticulum calcium ATPase 2 isoform X2 [K05853; EC 7.2.2.10]
* ATP2A1 (107515804): sarcoplasmic/endoplasmic reticulum calcium ATPase 1 isoform X2 [K05853; EC 7.2.2.10]
* PLCB3 (107497081): 1-phosphatidylinositol 4,5-bisphosphate phosphodiesterase beta-3 [K05858; EC 3.1.4.11]
* PLCB1 (107506114): 1-phosphatidylinositol 4,5-bisphosphate phosphodiesterase beta-1 isoform X1 [K05858; EC 3.1.4.11]
* PLCB2 (107514464): 1-phosphatidylinositol 4,5-bisphosphate phosphodiesterase beta-2 isoform X1 [K05858; EC 3.1.4.11]
* PLCB4 (107519930): 1-phosphatidylinositol 4,5-bisphosphate phosphodiesterase beta-4 isoform X1 [K05858; EC 3.1.4.11]
* VDAC1 (107506795): voltage-dependent anion-selective channel protein 1 [K05862]
* 107498648: ADP/ATP translocase 3-like [K05863]
* SLC25A5 (107506524): ADP/ATP translocase 2 [K05863]
* SLC25A4 (107510449): ADP/ATP translocase 1 [K05863]
* SLC25A31 (107512501): ADP/ATP translocase 4 [K05863]
* SLC25A6 (107512547): ADP/ATP translocase 3 [K05863]
* PRKCD (107516555): protein kinase C delta type isoform X1 [K06068; EC 2.7.11.13]
* COL1A1 (107517613): collagen alpha-1(I) chain [K06236]
* COL1A2 (107518820): collagen alpha-2(I) chain [K06236]
* CD36 (107518171): platelet glycoprotein 4 [K06259]
* PPP1CA (107503728): serine/threonine-protein phosphatase PP1-alpha catalytic subunit [K06269; EC 3.1.3.16]
* PPP1CB (107511165): serine/threonine-protein phosphatase PP1-beta catalytic subunit [K06269; EC 3.1.3.16]
* PPP1CC (107513247): serine/threonine-protein phosphatase PP1-gamma catalytic subunit [K06269; EC 3.1.3.16]
* SLC2A4 (107509522): solute carrier family 2, facilitated glucose transporter member 4 isoform X1 [K07191]
* MTOR (107513109): serine/threonine-protein kinase mTOR isoform X2 [K07203; EC 2.7.11.1]
* PPARA (107500986): peroxisome proliferator-activated receptor alpha [K07294]
* SLC2A1 (107508288): solute carrier family 2, facilitated glucose transporter member 1 [K07299]
* RAC2 (107519267): ras-related C3 botulinum toxin substrate 2 [K07860]
* 107502360: cytochrome b-245, alpha polypeptide [K08009]
* NCF2 (107511296): neutrophil cytosol factor 2 [K08010]
* NCF1 (107514979): neutrophil cytosol factor 1 [K08011]
* NCF4 (107519268): neutrophil cytosol factor 4 isoform X1 [K08012]
* CPT2 (107497952): carnitine O-palmitoyltransferase 2, mitochondrial isoform X1 [K08766; EC 2.3.1.21]
* PPIF (107520810): peptidyl-prolyl cis-trans isomerase F, mitochondrial [K09565; EC 5.2.1.8]
* AGT (107520073): LOW QUALITY PROTEIN: angiotensinogen [K09821]
* NDUFB11 (107501551): NADH dehydrogenase [ubiquinone] 1 beta subcomplex subunit 11, mitochondrial [K11351]
* NDUFA12 (107519774): NADH dehydrogenase [ubiquinone] 1 alpha subcomplex subunit 12 [K11352]
* NDUFA13 (107503701): NADH dehydrogenase [ubiquinone] 1 alpha subcomplex subunit 13 [K11353]
* TNNI3 (107515439): troponin I, cardiac muscle [K12044]
* NOS3 (107520319): nitric oxide synthase, endothelial isoform X1 [K13242; EC 1.14.13.39]
* TGFB1 (107505490): transforming growth factor beta-1 proprotein isoform X1 [K13375]
* TGFB2 (107520844): transforming growth factor beta-2 proprotein isoform X1 [K13376]
* TGFB3 (107498899): transforming growth factor beta-3 proprotein [K13377]
* 107509488: voltage-dependent anion channel protein 2 [K15040]
* VDAC2 (107518519): voltage-dependent anion-selective channel protein 2 [K15040]
* VDAC3 (107501347): voltage-dependent anion-selective channel protein 3 isoform X1 [K15041]
* IRS1 (107497246): insulin receptor substrate 1 [K16172]
* PTPA (107504530): serine/threonine-protein phosphatase 2A activator [K17605]
* TBC1D4 (107513086): TBC1 domain family member 4 [K17902]
* PRKCZ (107510685): protein kinase C zeta type isoform X1 [K18952; EC 2.7.11.13]
* CPT1B (107500269): carnitine O-palmitoyltransferase 1, muscle isoform [K19523; EC 2.3.1.21]
* PRKCB (107516091): protein kinase C beta type isoform X1 [K19662; EC 2.7.11.13]
* PRKCG (107503061): protein kinase C gamma type isoform X2 [K19663; EC 2.7.11.13]
* COL3A1 (107512998): collagen alpha-1(III) chain [K19720]
* AGER (107498452): receptor for advanced glycosylation end products [K19722]
* CYBB (107503927): NADPH oxidase 2 [K21421; EC 1.-.-.-]
* MPC1 (107501698): mitochondrial pyruvate carrier 1 isoform X1 [K22138]
* MPC1L (107516631): mitochondrial pyruvate carrier 1-like protein [K22138]
* MPC2 (107512749): mitochondrial pyruvate carrier 2 [K22139]
* SMAD3 (107508935): mothers against decapentaplegic homolog 3 [K23605]
* PARP1 (107517104): poly [ADP-ribose] polymerase 1 [K24070; EC 2.4.2.30]
